Streptomycin biosynthesis - Corynebacterium minutissimum
KEGG pathway cmin00521
Organism: Corynebacterium minutissimum (Prokaryotes > Bacteria > Actinomycetota > Corynebacterium)
Derived from the reference map by orthology, which does not show that the pathway is active here.
Class: Metabolism > Biosynthesis of other secondary metabolites

[dTDP-L-Rha biosynthesis, Glc-1P => dTDP-L-Rha (module M00793, complete in this genome)]
(1) D-Glucose 1-phosphate => dTDP-glucose. dTTP + D-Glucose 1-phosphate <=> Diphosphate + dTDP-glucose (R02328, EC 2.7.7.24). Catalysed by glucose-1-phosphate thymidylyltransferase: rmlA (NCTC10288_02279).
(2) dTDP-glucose => dTDP-4-oxo-6-deoxy-D-glucose. dTDP-glucose <=> dTDP-4-oxo-6-deoxy-D-glucose + H2O (R06513, EC 4.2.1.46). Catalysed by dTDP-glucose 4,6-dehydratase: rmlB (NCTC10288_02277).
(3) dTDP-4-oxo-6-deoxy-D-glucose <=> dTDP-4-dehydro-beta-L-rhamnose (R06514, EC 5.1.3.13). Catalysed by dTDP-4-dehydrorhamnose 3,5-epimerase/reductase: rmlD (NCTC10288_02278).
(4) dTDP-4-dehydro-beta-L-rhamnose => dTDP-L-rhamnose. dTDP-L-rhamnose + NADP+ <=> dTDP-4-dehydro-beta-L-rhamnose + NADPH + H+ (R02777, EC 1.1.1.133). Catalysed by dTDP-4-dehydrorhamnose 3,5-epimerase/reductase: rmlD.

[Further reactions]
* D-Glucose 1-phosphate <=> D-Glucose 6-phosphate (R08639, EC 5.4.2.2). Catalysed by phosphoglucomutase: pgm (NCTC10288_00443).
* 1D-myo-Inositol 3-phosphate => myo-Inositol. 1D-myo-Inositol 3-phosphate + H2O <=> myo-Inositol + Orthophosphate (R01187, EC 3.1.3.25). Catalysed by myo-inositol-1(or 4)-monophosphatase: impA (NCTC10288_00863).
* D-Glucose => D-Glucose 6-phosphate. ATP + D-Glucose <=> ADP + D-Glucose 6-phosphate (R00299, EC 2.7.1.2). Catalysed by glucokinase: glk (NCTC10288_00790), glcK (NCTC10288_01919).

[Modules complete in this genome]
* dTDP-L-Rha biosynthesis, Glc-1P => dTDP-L-Rha (M00793)
